# Cellular respiration > oxidative phosphorylation > NADH dehydrogenase complex > non-core modules > component NduFS5

Organism: Phyllostachys edulis
Source: MapMan bin assignment (PLAZA 5.0)

Genes assigned to this bin (2):
- PH02Gene12908
- PH02Gene44383

Identifier: 2.4.1.4.4
Parent bin: Cellular respiration > oxidative phosphorylation > NADH dehydrogenase complex > non-core modules
